Pathway: Glycine, serine and threonine metabolism - Olea europaea var. sylvestris (wild olive)
KEGG pathway oeu00260
Organism: Olea europaea var. sylvestris (wild olive) (Eukaryotes > Plants > Eudicots > Olive family)
Genes are placed on KEGG's reference pathway by orthology. The organism may not use every step.
Class: Metabolism > Amino acid metabolism

Serine is derived from 3-phospho-D-glycerate, an intermediate of glycolysis, and glycine is derived from serine. Threonine is an essential amino acid, which animals cannot synthesize. In bacteria and plants, threonine is derived from aspartate.

Threonine biosynthesis, aspartate => homoserine => threonine (module M00018, complete in this genome)
(1) L-Aspartate => 4-Phospho-L-aspartate. ATP + L-Aspartate <=> ADP + 4-Phospho-L-aspartate (R00480, EC 2.7.2.4). Catalysed by aspartate kinase: 111409247, 111397854; bifunctional aspartokinase / homoserine dehydrogenase 1: 111367325, 111409127.
(2) 4-Phospho-L-aspartate => L-Aspartate 4-semialdehyde. L-Aspartate 4-semialdehyde + Orthophosphate + NADP+ <=> 4-Phospho-L-aspartate + NADPH + H+ (R02291, EC 1.2.1.11). Catalysed by aspartate-semialdehyde dehydrogenase: 111399117.
(3) L-Aspartate 4-semialdehyde <=> L-Homoserine. L-Homoserine + NAD+ <=> L-Aspartate 4-semialdehyde + NADH + H+ (R01773, EC 1.1.1.3). Catalysed by bifunctional aspartokinase / homoserine dehydrogenase 1: 111367325, 111409127. Alternatively: L-Homoserine + NADP+ <=> L-Aspartate 4-semialdehyde + NADPH + H+ (R01775, EC 1.1.1.3). Catalysed by bifunctional aspartokinase / homoserine dehydrogenase 1: 111367325, 111409127.
(4) L-Homoserine => O-Phospho-L-homoserine. ATP + L-Homoserine <=> ADP + O-Phospho-L-homoserine (R01771, EC 2.7.1.39). Catalysed by homoserine kinase: 111374176.
(5) O-Phospho-L-homoserine => L-Threonine. O-Phospho-L-homoserine + H2O <=> L-Threonine + Orthophosphate (R01466, EC 4.2.3.1). Catalysed by threonine synthase: 111401507, 111366346, 111374712.

Serine biosynthesis, glycerate-3P => serine (module M00020, complete in this genome)
(1) 3-Phospho-D-glycerate <=> 3-Phosphonooxypyruvate. 3-Phospho-D-glycerate + NAD+ <=> 3-Phosphonooxypyruvate + NADH + H+ (R01513, EC 1.1.1.95). Catalysed by D-3-phosphoglycerate dehydrogenase / 2-oxoglutarate reductase: 111377041, 111406865, 111386361, 111376631, 111411991.
(2) 3-Phosphonooxypyruvate <=> O-Phospho-L-serine. O-Phospho-L-serine + 2-Oxoglutarate <=> 3-Phosphonooxypyruvate + L-Glutamate (R04173, EC 2.6.1.52). Catalysed by phosphoserine aminotransferase: 111381890, 111402007.
(3) O-Phospho-L-serine => L-Serine. O-Phospho-L-serine + H2O <=> L-Serine + Orthophosphate (R00582, EC 3.1.3.3). Catalysed by phosphoserine phosphatase: 111372187, 111402163.

Betaine biosynthesis, choline => betaine (module M00555, complete in this genome)
(1) Choline => Betaine aldehyde. Choline + Oxygen + 2 Reduced ferredoxin + 2 H+ <=> Betaine aldehyde + 2 H2O + 2 Oxidized ferredoxin (R07409, EC 1.14.15.7). Catalysed by choline monooxygenase: 111411686.
(2) Betaine aldehyde => Betaine. Betaine aldehyde + NAD+ + H2O <=> Betaine + NADH + 2 H+ (R02565, EC 1.2.1.8). Catalysed by betaine-aldehyde dehydrogenase: 111372213, 111374145; aldehyde dehydrogenase family 7 member A1: 111402278. Alternatively: Betaine aldehyde + NADP+ + H2O <=> Betaine + NADPH + 2 H+ (R02566, EC 1.2.1.8). Catalysed by betaine-aldehyde dehydrogenase: 111372213, 111374145; aldehyde dehydrogenase family 7 member A1: 111402278.

Glycine cleavage system (module M00621, complete in this genome)
(1) Glycine + Lipoylprotein <=> [Protein]-S8-aminomethyldihydrolipoyllysine + CO2 (R03425, EC 1.4.4.2). Catalysed by glycine cleavage system P protein (glycine dehydrogenase): 111373556.
(2) [Protein]-S8-aminomethyldihydrolipoyllysine + Tetrahydrofolate <=> Dihydrolipoylprotein + 5,10-Methylenetetrahydrofolate + Ammonia (R04125, EC 2.1.2.10). Catalysed by glycine cleavage system T protein (aminomethyltransferase): 111376655, 111370689, 111402424.
(3) Dihydrolipoylprotein => Lipoylprotein. Dihydrolipoylprotein + NAD+ <=> Lipoylprotein + NADH + H+ (R03815, EC 1.8.1.4). Catalysed by dihydrolipoyl dehydrogenase: 111397370, 111389678, 111376811, 111371034, 111379960, 111409974, 111371329.
(4) From the substrate of step 2: Glycine + Tetrahydrofolate => Ammonia + 5,10-Methylenetetrahydrofolate. Glycine + Tetrahydrofolate + NAD+ <=> 5,10-Methylenetetrahydrofolate + Ammonia + CO2 + NADH + H+ (R01221, EC 1.4.1.27). Catalysed by glycine cleavage system P protein (glycine dehydrogenase): 111373556; dihydrolipoyl dehydrogenase: 111397370, 111389678, 111376811, 111371034, 111379960, 111409974, 111371329; glycine cleavage system T protein (aminomethyltransferase): 111376655, 111370689, 111402424; glycine cleavage system H protein: 111407293, 111368306.

Betaine degradation, bacteria, betaine => pyruvate (module M00975, partly present)
(1) Betaine => N,N-Dimethylglycine. Reaction R13016. No gene is listed for this step.
(2) N,N-Dimethylglycine => Sarcosine. Reaction R01564 or R01565 or R13028. No gene is listed for this step.
(3) Sarcosine => Glycine. Sarcosine + H2O + Oxygen <=> Glycine + Formaldehyde + Hydrogen peroxide (R00610, EC 1.5.3.1). Catalysed by sarcosine oxidase / L-pipecolate oxidase: 111378202, 111393186, 111393188.
(4) Glycine <=> L-Serine. 5,10-Methylenetetrahydrofolate + Glycine + H2O <=> Tetrahydrofolate + L-Serine (R00945, EC 2.1.2.1). Catalysed by glycine hydroxymethyltransferase: 111381529, 111385239, 111390838, 111411787, 111371711, 111393690, 111404354, 111397761, 111372617, 111383402, 111409073.
(5) L-Serine => Pyruvate. L-Serine <=> Pyruvate + Ammonia (R00220, EC 4.3.1.19). Catalysed by threonine dehydratase: 111383301.

Further reactions
* L-Threonine <=> Glycine. L-Threonine <=> Glycine + Acetaldehyde (R00751, EC 4.1.2.48). Catalysed by threonine aldolase: 111405997, 111398177.
* Aminoacetone => Methylglyoxal. Aminoacetone + H2O + Oxygen <=> Methylglyoxal + Ammonia + Hydrogen peroxide (R02529, EC 1.4.3.21). Catalysed by primary-amine oxidase: 111382233, 111385007, 111393543, 111377527, 111381353, 111376188, 111384383.
* Glycine <=> Glyoxylate. Glycine + 2-Oxoglutarate <=> Glyoxylate + L-Glutamate (R00372, EC 2.6.1.4, 2.6.1.44). Catalysed by alanine-glyoxylate transaminase / (R)-3-amino-2-methylpropionate-pyruvate transaminase: 111383527, 111403226, 111404063, 111385678, 111373090, 111407994; alanine-glyoxylate transaminase / serine-glyoxylate transaminase / serine-pyruvate transaminase: 111392000, 111411900; glutamate--glyoxylate aminotransferase: 111406319, 111395357, 111404811.
* Glycine <=> L-Allothreonine. L-Allothreonine <=> Glycine + Acetaldehyde (R06171, EC 4.1.2.48). Catalysed by threonine aldolase: 111405997, 111398177.
* L-Threonine => 2-Oxobutanoate. L-Threonine <=> 2-Oxobutanoate + Ammonia (R00996, EC 4.3.1.19). Catalysed by threonine dehydratase: 111383301.
* L-Serine <=> Hydroxypyruvate. L-Serine + Pyruvate <=> Hydroxypyruvate + L-Alanine (R00585, EC 2.6.1.51). Catalysed by alanine-glyoxylate transaminase / serine-glyoxylate transaminase / serine-pyruvate transaminase: 111392000, 111411900.
* L-Serine <=> Glycine. L-Serine + Glyoxylate <=> Hydroxypyruvate + Glycine (R00588, EC 2.6.1.45). Catalysed by alanine-glyoxylate transaminase / serine-glyoxylate transaminase / serine-pyruvate transaminase: 111392000, 111411900.
* L-Serine <=> D-Serine (R00589, EC 5.1.1.18). Catalysed by serine racemase: 111375118.
* L-Serine => L-Tryptophan. L-Serine + Indoleglycerol phosphate <=> L-Tryptophan + D-Glyceraldehyde 3-phosphate + H2O (R02722, EC 4.2.1.20). Catalysed by tryptophan synthase alpha chain: 111411837, 111376046; tryptophan synthase beta chain: 111379105, 111379111, 111402434, 111402502; tryptophan synthase beta chain: 111374581.
* D-Glycerate <=> Hydroxypyruvate. D-Glycerate + NAD+ <=> Hydroxypyruvate + NADH + H+ (R01388, EC 1.1.1.29, 1.1.1.81). Catalysed by glycerate dehydrogenase: 111412189; glyoxylate/hydroxypyruvate reductase: 111379042, 111374942.
* D-Glycerate <=> Hydroxypyruvate. D-Glycerate + NADP+ <=> Hydroxypyruvate + NADPH + H+ (R01392, EC 1.1.1.79, 1.1.1.81). Catalysed by glyoxylate/hydroxypyruvate reductase: 111379042, 111374942.
* D-Glycerate => 3-Phospho-D-glycerate. ATP + D-Glycerate <=> ADP + 3-Phospho-D-glycerate (R01514, EC 2.7.1.31). Catalysed by D-glycerate 3-kinase: 111366254, 111379496.
* 2-Phospho-D-glycerate <=> 3-Phospho-D-glycerate (R01518, EC 5.4.2.11, 5.4.2.12). Catalysed by 2,3-bisphosphoglycerate-dependent phosphoglycerate mutase: 111408884, 111386032, 111367517, 111391082; 2,3-bisphosphoglycerate-independent phosphoglycerate mutase: 111412289, 111370397, 111384008; 2,3-bisphosphoglycerate-dependent phosphoglycerate mutase: 111410352, 111365852.

Modules complete in this genome
* Serine biosynthesis, glycerate-3P => serine (M00020)
* Threonine biosynthesis, aspartate => homoserine => threonine (M00018)
* Betaine biosynthesis, choline => betaine (M00555)
* Glycine cleavage system (M00621)
